Lyases: carbon-nitrogen lyases (EC 4.3) in the metabolic network rhea_YERPE of Yersinia pestis

- 4-hydroxy-tetrahydrodipicolinate synthase: (2S,4S)-4-hydroxy-2,3,4,5-tetrahydrodipicolinate + H(+) + H2O <=> pyruvate + L-aspartate 4-semialdehyde [generic compartment 1]. Genes: YPO3062. EC 4.3.3.7
- argininosuccinate lyase: H(+) + fumarate + L-arginine <=> Argininosuccinic acid [generic compartment 1]. Genes: YPO3924. EC 4.3.2.1
- imidazole glycerol-phosphate synthase: 5-amino-1-(5-phospho-beta-D-ribosyl)imidazole-4-carboxamide + D-erythro-1-(imidazol-4-yl)glycerol 3-phosphate + H(+) + L-glutamate <=> 5-[(5-phospho-1-deoxy-D-ribulos-1-ylimino)methylamino]-1-(5-phospho-beta-D-ribosyl)imidazole-4-carboxamide + L-glutamine [generic compartment 1]. Genes: YPO1545 or YPO1543. EC 4.3.2.10
- histidine ammonia-lyase: L-histidine <=> trans-urocanate + NH4(+) [generic compartment 1]. Genes: YPO4016. EC 4.3.1.3
